Mismatch repair - Porphyromonas somerae
KEGG pathway psoe03430
Organism: Porphyromonas somerae (Prokaryotes > Bacteria > Bacteroidota > Porphyromonas)
Projected from a reference pathway through KEGG orthologs, so not all of it need apply to this organism.
Class: Genetic Information Processing > Replication and repair

DNA mismatch repair (MMR) is a highly conserved biological pathway that plays a key role in maintaining genomic stability. MMR corrects DNA mismatches generated during DNA replication, thereby preventing mutations from becoming permanent in dividing cells. MMR also suppresses homologous recombination and was recently shown to play a role in DNA damage signaling. Defects in MMR are associated with genome-wide instability, predisposition to certain types of cancer including HNPCC, resistance to certain chemotherapeutic agents, and abnormalities in meiosis and sterility in mammalian systems. The Escherichia coli MMR pathway has been extensively studied and is well characterized. In E. coli, the mismatch-activated MutS-MutL-ATP complex licenses MutH to incise the nearest unmethylated GATC sequence. UvrD and an exonuclease generate a gap. This gap is filled by pol III and DNA ligase. The GATC sites are then methylated by Dam. Several human MMR proteins have been identified based on their homology to E. coli MMR proteins. These include human homologs of MutS and MutL. Although E. coli MutS and MutL proteins are homodimers, human MutS and MutL homologs are heterodimers. The role of hemimethylated dGATC sites as a signal for strand discrimination is not conserved from E. coli to human. Human MMR is presumed to be nick-directed in vivo, and is thought to discriminate daughter and template strands using a strand-specific nick.

Genes
- mutS (CE91St14_00490): DNA mismatch repair protein MutS [K03555]
- CE91St14_15560: endonuclease MutS2 [K07456]
- mutS2 (CE91St14_16310): endonuclease MutS2 [K07456]
- mutL (CE91St14_12350): DNA mismatch repair protein MutL [K03572]
- CE91St14_06520: DNA helicase [K03657; EC 5.6.2.4]
- CE91St14_14510: hypothetical protein [K03657; EC 5.6.2.4]
- xseA (CE91St14_07640): exodeoxyribonuclease 7 large subunit [K03601; EC 3.1.11.6]
- CE91St14_07630: hypothetical protein [K03602; EC 3.1.11.6]
- CE91St14_20000: single-stranded-DNA-specific exonuclease RecJ [K07462; EC 3.1.-.-]
- CE91St14_08540: hypothetical protein [K03111]
- CE91St14_09710: hypothetical protein [K03111]
- CE91St14_19070: hypothetical protein [K03111]
- dnaE (CE91St14_12830): DNA-directed DNA polymerase [K02337; EC 2.7.7.7]
- CE91St14_05940: DNA polymerase III subunit beta [K02338; EC 2.7.7.7]
- CE91St14_00110: DNA polymerase III subunit gamma/tau [K02343; EC 2.7.7.7]
- CE91St14_13990: hypothetical protein [K02340; EC 2.7.7.7]
- CE91St14_03860: DNA polymerase III subunit delta [K02341; EC 2.7.7.7]
- CE91St14_05950: DNA polymerase III subunit epsilon [K02342; EC 2.7.7.7]
- ligA (CE91St14_12840): DNA ligase [K01972; EC 6.5.1.2]
